Fatty acid biosynthesis in Schistocephalus solidus

Class: Lipid metabolism. Proteins placed by automatic annotation (unreviewed entries).

Member: very-long-chain (3R)-3-hydroxyacyl-CoA dehydratase (EC 4.2.1.134). Genes: SSLN_LOCUS5280 (A0A183SM32), SSLN_LOCUS19336 (A0A183TS88)
  a very-long-chain (3R)-3-hydroxyacyl-CoA = a very-long-chain (2E)-enoyl-CoA + H2O [RHEA:45812]
Other members. Genes: SSLN_LOCUS14583 (A0A183TDN5)
